A KEGG organism pathway
Organism: Natrinema zhouii (Prokaryotes > Archaea > Methanobacteriota > Natrinema)
Projected from a reference pathway through KEGG orthologs, so not all of it need apply to this organism.

Genes
HYG81_08900: proteasome-activating nucleotidase [K03420]
HYG81_16215: proteasome-activating nucleotidase [K03420]
psmA (HYG81_14330): archaeal proteasome endopeptidase complex subunit alpha [K03432; EC 3.4.25.1]
psmA (HYG81_02820): archaeal proteasome endopeptidase complex subunit alpha [K03432; EC 3.4.25.1]
psmB (HYG81_14615): archaeal proteasome endopeptidase complex subunit beta [K03433; EC 3.4.25.1]
psmB (HYG81_02825): archaeal proteasome endopeptidase complex subunit beta [K03433; EC 3.4.25.1]

Name of this pathway: Proteasome - Natrinema zhouii
KEGG pathway nay03050
Class: Genetic Information Processing > Folding, sorting and degradation

The proteasome is a protein-destroying apparatus involved in many essential cellular functions, such as regulation of cell cycle, cell differentiation, signal transduction pathways, antigen processing for appropriate immune responses, stress signaling, inflammatory responses, and apoptosis. It is capable of degrading a variety of cellular proteins in a rapid and timely fashion and most substrate proteins are modified by ubiquitin before their degradation by the proteasome. The proteasome is a large protein complex consisting of a proteolytic core called the 20S particle and ancillary factors that regulate its activity in various ways. The most common form is the 26S proteasome containing one 20S core particle and two 19S regulatory particles that enable the proteasome to degrade ubiquitinated proteins by an ATP-dependent mechanism. Another form is the immunoproteasome containing two 11S regulatory particles, PA28 alpha and PA28 beta, which are induced by interferon gamma under the conditions of intensified immune response. Other regulatory particles include PA28 gamma and PA200. Although PA28 gamma also belongs to a family of activators of the 20S proteasome, it is localized within the nucleus and forms a homoheptamer. PA28 gamma has been implicated in the regulation of cell cycle progression and apoptosis. PA200 has been identified as a large nuclear protein that stimulates proteasomal hydrolysis of peptides.
